EMBL GEMs Spirosoma montaniterrae DY10: Transport
Organism: Spirosoma montaniterrae DY10
56 reactions and 38 genes.
The model file names no subsystems; reactions are grouped by the subsystem or pathway that their identifiers have in BiGG, VMH, KEGG or MetaCyc, so a group may be only a fragment of its pathway.

1. 2 Phosphoglycolate transport inout via proton symport (2PGLYCt6)
   H+ [extracellular space] + 2-Phosphoglycolate [extracellular space] ⇌ 2-Phosphoglycolate [cytosol] + H+ [cytosol]

2. 5 Methylthio D ribose transport inout via proton symport (5MTRt2)
   5-Methylthio-D-ribose [extracellular space] + H+ [extracellular space] ⇌ 5-Methylthio-D-ribose [cytosol] + H+ [cytosol]

3. L arabinitol transport via passive diffusion (ABTt_1)
   L Arabinitol [extracellular space] ⇌ L Arabinitol [cytosol]

4. Adenosine transport in via proton symport (ADNt2)
   Adenosine [extracellular space] + H+ [extracellular space] → Adenosine [cytosol] + H+ [cytosol]
   Genes: WP_077129687.1

5. L-arabinose transport via proton symport (ARBt2r)
   L-Arabinose [extracellular space] + H+ [extracellular space] ⇌ L-Arabinose [cytosol] + H+ [cytosol]
   Genes: WP_077131514.1

6. R R  butanediol transport (BTDt_RR)
   R R 2 3 Butanediol [cytosol] ⇌ R R 2 3 Butanediol [extracellular space]

7. Calcium efflux  via ABC system (CA2abc1), EC 3.6.3, 3.6.3.8
   ATP [cytosol] + Calcium [cytosol] + H2O [cytosol] → ADP [cytosol] + H+ [cytosol] + Phosphate [cytosol] + Calcium [extracellular space]
   Genes: WP_077131546.1

8. Cadminum transport out via antiport (CD2t4)
   Cadmium [cytosol] + H+ [extracellular space] + Potassium [extracellular space] → H+ [cytosol] + Potassium [cytosol] + Cadmium [extracellular space]

9. Cellobiose transport via PEP:Pyr PTS (CELLBpts_1)
   Phosphoenolpyruvate [cytosol] + Cellobiose [extracellular space] → Pyruvate [periplasm] + 6pgg c [cytosol]

10. Cobalt (Co+2) transport via diffusion (extracellular to cytoplasm) (COBALTt5)
   Co2+ [cytosol] ⇌ Co2+ [extracellular space]
   Genes: WP_077130510.1

11. Copper export via ATPase (Cut1), EC 3.6.3.4
   ATP [cytosol] + Cu2+ [cytosol] + H2O [cytosol] → ADP [cytosol] + H+ [cytosol] + Phosphate [cytosol] + Cu2+ [extracellular space]
   Genes: WP_077132996.1

12. Cytidine transport in via proton symport (CYTDt2)
   Cytidine [extracellular space] + H+ [extracellular space] → Cytidine [cytosol] + H+ [cytosol]
   Genes: WP_077129687.1

13. Diacetyl transport out via proton antiport (DACTt3)
   H+ [extracellular space] + Diacetyl [cytosol] → H+ [cytosol] + Diacetyl [extracellular space]

14. Dextrin transport in via proton symport (DEXTRINt2)
   H+ [extracellular space] + Dextrin [extracellular space] → H+ [cytosol] + Dextrin [cytosol]

15. Ethanolamine transport inout via proton symport (ETHAt6)
   Ethanolamine [extracellular space] + H+ [extracellular space] → Ethanolamine [cytosol] + H+ [cytosol]
   Genes: WP_077130379.1

16. Ethanesulfonate transport via ABC system (ETHSabc)
   ATP [cytosol] + H2O [cytosol] + Ethanesulfonate [extracellular space] → ADP [cytosol] + H+ [cytosol] + Phosphate [cytosol] + Ethanesulfonate [cytosol]

17. Iron (II) transport via ABC system (FE2abc)
   ATP [cytosol] + H2O [cytosol] + Fe2+ [extracellular space] → ADP [cytosol] + Fe2+ [cytosol] + H+ [cytosol] + Phosphate [cytosol]
   Genes: WP_077130815.1 or WP_077133030.1 or (WP_077130815.1 and WP_077130816.1)

18. Iron  III  dicitrate transport via ABC system (FEDCabc)
   ATP [cytosol] + H2O [cytosol] + 2 Citrate [extracellular space] + Fe3+ [extracellular space] → ADP [cytosol] + 2 Citrate [cytosol] + Fe3+ [cytosol] + H+ [cytosol] + Phosphate [cytosol]
   Genes: WP_077130703.1 or WP_077132565.1

19. Fumarate reversible transport via symport (FUMt2r)
   Fumarate [extracellular space] + H+ [extracellular space] ⇌ Fumarate [cytosol] + H+ [cytosol]
   Genes: WP_077130538.1

20. D-galactonate transport via proton symport, reversible (GALCTNt2r)
   D-Galactonate [extracellular space] + H+ [extracellular space] ⇌ D-Galactonate [cytosol] + H+ [cytosol]
   Genes: WP_077129404.1 or WP_077130699.1

21. D galactose transport in via proton symport (GALt2)
   D-Galactose [extracellular space] + H+ [extracellular space] → D-Galactose [cytosol] + H+ [cytosol]
   Genes: WP_077131514.1 or WP_077132997.1 or WP_077133453.1

22. Galactitol transport via PEP:Pyr PTS (GALTpts)
   Phosphoenolpyruvate [cytosol] + Galactitol [extracellular space] → Galactitol 1-phosphate [cytosol] + Pyruvate [cytosol]

23. D-galacturonate transport via proton symport, reversible (GALURt2r)
   D-Galacturonate [extracellular space] + H+ [extracellular space] ⇌ D-Galacturonate [cytosol] + H+ [cytosol]
   Genes: WP_077129902.1 or WP_083732817.1

24. D gluconate transport via proton symport (GLCNt2ir)
   H+ [extracellular space] + D Gluconate [extracellular space] → H+ [cytosol] + D Gluconate [cytosol]
   Genes: WP_077133985.1

25. D-gluconate transport via proton symport, reversible (GLCNt2r)
   D-Gluconate [extracellular space] + H+ [extracellular space] ⇌ D-Gluconate [cytosol] + H+ [cytosol]
   Genes: WP_077131435.1 or WP_077133985.1

26. D-glucuronate transport via proton symport, reversible (GLCURt2r)
   D-Glucuronate [extracellular space] + H+ [extracellular space] ⇌ D-Glucuronate [cytosol] + H+ [cytosol]
   Genes: WP_077129902.1 or WP_083732817.1

27. Glucan transport via ATP transporter (GLUCAN2abc)
   ATP [cytosol] + H2O [cytosol] + Beta-1,3/1,4-glucan (Barley, n=6, Glc beta1->3,4 Glc) [extracellular space] → ADP [cytosol] + H+ [cytosol] + Phosphate [cytosol] + Beta-1,3/1,4-glucan (Barley, n=6, Glc beta1->3,4 Glc) [cytosol]

28. Glucan transport via ATP transporter (GLUCANabc)
   ATP [cytosol] + H2O [cytosol] + Beta-1,3/1,4-glucan (Barley, n=4, Glc beta1->3,4 Glc) [extracellular space] → ADP [cytosol] + H+ [cytosol] + Phosphate [cytosol] + Beta-1,3/1,4-glucan (Barley, n=4, Glc beta1->3,4 Glc) [cytosol]

29. L glutamate transport via proton symport  reversible (GLUt2r)
   L-Glutamate [extracellular space] + H+ [extracellular space] ⇌ L-Glutamate [cytosol] + H+ [cytosol]
   Genes: WP_077129805.1

30. Na+/glutamate symport (GLUt4)
   L-Glutamate [extracellular space] + Sodium [extracellular space] → L-Glutamate [cytosol] + Sodium [cytosol]
   Genes: WP_077129805.1

31. Glycerol transport via uniport (facilitated diffusion) (GLYCt1)
   Glycerol [extracellular space] → Glycerol [cytosol]
   Genes: WP_077132827.1

32. Hexadecanoate transport via proton symport (HDCAt2pp)
   H+ [periplasm] + Hexadecanoate (n-C16:0) [periplasm] → H+ [cytosol] + Hexadecanoate (n-C16:0) [cytosol]
   Genes: WP_077132349.1

33. Hexanesulfonate transport via ABC system (HEXSabc)
   ATP [cytosol] + H2O [cytosol] + Hexanesulfonate [extracellular space] → ADP [cytosol] + H+ [cytosol] + Phosphate [cytosol] + Hexanesulfonate [cytosol]

34. Inositol transport in via proton symport (INSTt2)
   H+ [extracellular space] + Myo-Inositol [extracellular space] ⇌ H+ [cytosol] + Myo-Inositol [cytosol]
   Genes: WP_077132997.1

35. Potassium transport via uniport (facilitated diffusion) (Kt1)
   Potassium [extracellular space] → Potassium [cytosol]
   Genes: WP_077131679.1

36. L malate reversible transport via proton symport (MALt2r)
   H+ [extracellular space] + L-Malate [extracellular space] ⇌ H+ [cytosol] + L-Malate [cytosol]
   Genes: WP_077130538.1

37. MALTHPabc
   ATP [cytosol] + H2O [cytosol] + Maltoheptaose [extracellular space] → ADP [cytosol] + H+ [cytosol] + Maltoheptaose [cytosol] + Phosphate [cytosol]

38. Maltohexaose transport via ABC system (MALTHXabc)
   ATP [cytosol] + H2O [cytosol] + Maltohexaose [extracellular space] → ADP [cytosol] + H+ [cytosol] + Maltohexaose [cytosol] + Phosphate [cytosol]

39. Mannotetraose transport via ABC transporter (MANTTRabc)
   ATP [cytosol] + H2O [cytosol] + Mannotetraose [extracellular space] → ADP [cytosol] + H+ [cytosol] + Phosphate [cytosol] + Mannotetraose [cytosol]

40. Magnesium transport in/out via permease (no H+) (MGt5)
   Magnesium [extracellular space] → Magnesium [cytosol]
   Genes: WP_077129714.1 or WP_077130510.1

41. Manganese transport in via proton symport (MNt2)
   H+ [extracellular space] + Mn2+ [extracellular space] → H+ [cytosol] + Mn2+ [cytosol]
   Genes: WP_077129347.1 or WP_077131254.1

42. Nickel transport via ABC system (NIabc), EC 3.6.3.24
   ATP [cytosol] + H2O [cytosol] + Nickel [extracellular space] → ADP [cytosol] + H+ [cytosol] + Nickel [cytosol] + Phosphate [cytosol]

43. O-antigen unit (O5) translocase (OAO5t3pp)
   H+ [periplasm] + Undecaprenyl diphosphate galactose-rhamnose-mannose-abequose-acetyl [cytosol] → H+ [cytosol] + Undecaprenyl diphosphate galactose-rhamnose-mannose-abequose-acetyl [periplasm]

44. O-antigen unit (O5) translocase (OAO5t3ex)
   Undecaprenyl diphosphate galactose-rhamnose-mannose-abequose-acetyl [periplasm] → Undecaprenyl diphosphate galactose-rhamnose-mannose-abequose-acetyl [extracellular space]

45. Inorganic diphosphatase (sodium translocation) (PPANA)
   H2O [cytosol] + Sodium [cytosol] + Diphosphate [cytosol] → H+ [cytosol] + 2 Phosphate [cytosol] + Sodium [extracellular space]
   Genes: WP_077129360.1

46. Putrescine transport via ABC system (PTRCabc), EC 3.6.3.31
   ATP [cytosol] + H2O [cytosol] + Putrescine [extracellular space] → ADP [cytosol] + H+ [cytosol] + Phosphate [cytosol] + Putrescine [cytosol]
   Genes: (WP_077130466.1 and WP_077131315.1 and WP_077131316.1 and WP_083732819.1) or (WP_077131315.1 and WP_077131316.1 and WP_077133938.1 and WP_083732819.1)

47. SKMt2
   H+ [extracellular space] + Shikimate [extracellular space] ⇌ H+ [cytosol] + Shikimate [cytosol]
   Genes: WP_077130437.1

48. Sulfate transport in via proton symport (SO4t2)
   H+ [extracellular space] + Sulfate [extracellular space] → H+ [cytosol] + Sulfate [cytosol]
   Genes: WP_077133682.1

49. Spermidine transport via ABC system (SPMDabc), EC 3.6.3.31
   ATP [cytosol] + H2O [cytosol] + Spermidine [extracellular space] → ADP [cytosol] + H+ [cytosol] + Phosphate [cytosol] + Spermidine [cytosol]
   Genes: (WP_077130466.1 and WP_077131315.1 and WP_077131316.1 and WP_083732819.1) or (WP_077131315.1 and WP_077131316.1 and WP_077133938.1 and WP_083732819.1)

50. Sulfur diffusion (St)
   Sulfur [extracellular space] ⇌ Sulfur [cytosol]
   Genes: none (spontaneous)

51. Sulfoacetate transport via ABC system (SULAabc)
   ATP [cytosol] + H2O [cytosol] + Sulfoacetate [extracellular space] → ADP [cytosol] + H+ [cytosol] + Phosphate [cytosol] + Sulfoacetate [cytosol]

52. Thymidine transport in via proton symport (THMDt2)
   H+ [extracellular space] + Thymidine [extracellular space] → H+ [cytosol] + Thymidine [cytosol]
   Genes: WP_077129687.1

53. Urate permease (URATEt_1)
   H+ [extracellular space] + Urate [extracellular space] ⇌ H+ [cytosol] + Urate [cytosol]

54. D-xylose transport via ABC system (XYLabc)
   ATP [cytosol] + H2O [cytosol] + D-Xylose [extracellular space] → ADP [cytosol] + H+ [cytosol] + Phosphate [cytosol] + D-Xylose [cytosol]
   Genes: WP_077130681.1 and WP_077130682.1 and WP_077130683.1

55. D-xylose transport in via proton symport (XYLt2)
   H+ [extracellular space] + D-Xylose [extracellular space] → H+ [cytosol] + D-Xylose [cytosol]
   Genes: WP_077131514.1 or WP_077132997.1

56. Zinc transport via ABC system (ZNabc), EC 3.6.3.5
   ATP [cytosol] + H2O [cytosol] + Zinc [extracellular space] → ADP [cytosol] + H+ [cytosol] + Phosphate [cytosol] + Zinc [cytosol]

Genes: WP_077129687.1, WP_077131514.1, WP_077131546.1, WP_077130510.1, WP_077132996.1, WP_077130379.1, WP_077130815.1, WP_077133030.1, WP_077130816.1, WP_077130703.1, WP_077132565.1, WP_077130538.1, WP_077129404.1, WP_077130699.1, WP_077132997.1, WP_077133453.1, WP_077129902.1, WP_083732817.1, WP_077133985.1, WP_077131435.1, WP_077129805.1, WP_077132827.1, WP_077132349.1, WP_077131679.1, WP_077129714.1, WP_077129347.1, WP_077131254.1, WP_077129360.1, WP_077130466.1, WP_077131315.1, WP_077131316.1, WP_083732819.1, WP_077133938.1, WP_077130437.1, WP_077133682.1, WP_077130681.1, WP_077130682.1, WP_077130683.1